A KEGG organism pathway
Organism: Erigeron canadensis (horseweed) (Eukaryotes > Plants > Eudicots > Daisy family)
Derived from the reference map by orthology, which does not show that the pathway is active here.

## Interactions and regulation (reference wiring, genes placed by orthology)
Key: -> activation, -| inhibition, => induced expression, =| repressed expression, --- binding, -+- dissociation, ..> indirect effect, -/- lost interaction, ... state change.
122592194 [FLS2]/122594340 [FLS2] --- 122590683 [BAK1]/122599426 [BAK1]/122599873 [BAK1]; 122585482 [CNGC] group (122585482 [CNGC], 122589500 [CNGC], 122590807 [CNGC], 122596190 [CNGC], 122596322 [CNGC], 122599140 [CNGC], 122599149 [CNGC], 122599290 [CNGC], 122599643 [CNGC], 122599973 [CNGC], 122601578 [CNGC], 122602699 [CNGC], 122602787 [CNGC], 122602788 [CNGC], 122604467 [CNGC], 122604732 [CNGC], 122605363 [CNGC], 122605794 [CNGC], 122607490 [CNGC], 122607978 [CNGC])
Calcium cation -> 122579402 [CALM] group (122579402 [CALM], 122579813 [CALM], 122592825 [CALM], 122593504 [CALM], 122599768 [CALM], 122605126 [CALM], 122605393 [CALM], 122606579 [CALM], 122606801 [CALM], 122608518 [CALM], 122609192 [CALM], 122611305 [CALM], 122578595 [CML], 122579030 [CML], 122579433 [CML], 122579720 [CML], 122580182 [CML], 122580196 [CML], 122580533 [CML], 122581420 [CML], 122581556 [CML], 122581986 [CML], 122582004 [CML], 122582136 [CML], 122582160 [CML], 122582813 [CML], 122582933 [CML], 122583830 [CML], 122583831 [CML], 122583887 [CML], 122584555 [CML], 122584782 [CML], 122585617 [CML], 122585647 [CML], 122585966 [CML], 122589045 [CML], 122589845 [CML], 122589964 [CML], 122590241 [CML], 122591417 [CML], 122592682 [CML], 122593696 [CML], 122593789 [CML], 122596947 [CML], 122597394 [CML], 122598307 [CML], 122600581 [CML], 122602051 [CML], 122605511 [CML], 122606158 [CML], 122607134 [CML], 122608008 [CML], 122608765 [CML], 122609059 [CML]); 122578844 [CPK] group (122578844 [CPK], 122580663 [CPK], 122580700 [CPK], 122580897 [CPK], 122581039 [CPK], 122581071 [CPK], 122581124 [CPK], 122582702 [CPK], 122585174 [CPK], 122586485 [CPK], 122586525 [CPK], 122586622 [CPK], 122587302 [CPK], 122589187 [CPK], 122589504 [CPK], 122590940 [CPK], 122590960 [CPK], 122591218 [CPK], 122593351 [CPK], 122594497 [CPK], 122596973 [CPK], 122597498 [CPK], 122598010 [CPK], 122598114 [CPK], 122598544 [CPK], 122599478 [CPK], 122600498 [CPK], 122601598 [CPK], 122602901 [CPK], 122603001 [CPK], 122603052 [CPK], 122603135 [CPK], 122603408 [CPK], 122603696 [CPK], 122604607 [CPK], 122606609 [CPK], 122608879 [CPK], 122609646 [CPK], 122611183 [CPK], 122611354 [CPK]); 122578827 [RBOH] group (122578827 [RBOH], 122593776 [RBOH], 122606857 [RBOH], 122609896 [RBOH], 122610048 [RBOH])
Calcium cation -> 122594679 [MPK4]/122599793 [MPK4]; 122593891 [MPK3]/122607340 [MPK3]/122583062 [MPK6] (indirect effect)
122578844 [CPK] group -> 122578827 [RBOH] group (phosphorylation)
122579402 [CALM] group -> 122587094 [NOA1]
122594679 [MPK4]/122599793 [MPK4] -> 122582625 [WRKY33] group (122582625 [WRKY33], 122591167 [WRKY33], 122606754 [WRKY33], 122609284 [WRKY33]) (indirect effect)
122593891 [MPK3]/122607340 [MPK3]/122583062 [MPK6] -> 122579781 [WRKY29]/122593298 [WRKY22]/122597752 [WRKY22] (indirect effect)
122592194 [FLS2]/122594340 [FLS2] -> 122588706 [MEKK1]/122593446 [MEKK1]
122588706 [MEKK1]/122593446 [MEKK1] -> 122594679 [MPK4]/122599793 [MPK4] (indirect effect)
122588706 [MEKK1]/122593446 [MEKK1] -> 122605581 [MAP2K1]; 122595296 [MKK4_5] (phosphorylation)
122595296 [MKK4_5] -> 122593891 [MPK3]/122607340 [MPK3]/122583062 [MPK6] (phosphorylation)
122605581 [MAP2K1] -> 122594679 [MPK4]/122599793 [MPK4] (phosphorylation)
122605581 [MAP2K1] -> 122593891 [MPK3]/122607340 [MPK3]/122583062 [MPK6] (indirect effect)
122579136 [RIN4]/122598689 [RIN4]/122608416 [RIN4] --- 122598850 [RPM1]
122598850 [RPM1] -> the complex of 122595002 [HSP90B] group (122595002 [HSP90B], 122598039 [HSP90B], 122599582 [HSP90B], 122593232 [HSP90A], 122602030 [HSP90A], 122602161 [HSP90A], 122603346 [HSP90A]) + 122601636 [SUGT1]/122603500 [SUGT1] + 122603989 [RAR1] (indirect effect)
122579136 [RIN4]/122598689 [RIN4]/122608416 [RIN4] -> 122593381 [RPS2]/122595825 [RPS2] (dissociation)
122593381 [RPS2]/122595825 [RPS2] -> the complex of 122595002 [HSP90B] group + 122601636 [SUGT1]/122603500 [SUGT1] + 122603989 [RAR1] (indirect effect)

## Genes
122578844: calcium-dependent protein kinase 28-like [K13412; EC 2.7.11.1]
122580663: calcium-dependent protein kinase 26-like [K13412; EC 2.7.11.1]
122580700: calcium-dependent protein kinase 1-like [K13412; EC 2.7.11.1]
122580897: calcium-dependent protein kinase 20-like [K13412; EC 2.7.11.1]
122581039: calcium-dependent protein kinase 32-like [K13412; EC 2.7.11.1]
122581071: calcium-dependent protein kinase 26-like [K13412; EC 2.7.11.1]
122581124: CDPK-related kinase 7-like [K13412; EC 2.7.11.1]
122582702: calcium-dependent protein kinase SK5-like [K13412; EC 2.7.11.1]
122585174: calcium-dependent protein kinase 8-like [K13412; EC 2.7.11.1]
122586485: calcium-dependent protein kinase 18-like [K13412; EC 2.7.11.1]
122586525: calcium-dependent protein kinase 10-like [K13412; EC 2.7.11.1]
122586622: CDPK-related kinase 5 [K13412; EC 2.7.11.1]
122587302: calcium-dependent protein kinase 1 [K13412; EC 2.7.11.1]
122589187: calcium and calcium/calmodulin-dependent serine/threonine-protein kinase DMI-3-like [K13412; EC 2.7.11.1]
122589504: calcium-dependent protein kinase 11-like [K13412; EC 2.7.11.1]
122590940: calcium-dependent protein kinase-like [K13412; EC 2.7.11.1]
122590960: calcium-dependent protein kinase 32-like [K13412; EC 2.7.11.1]
122591218: CDPK-related kinase 3 [K13412; EC 2.7.11.1]
122593351: calcium-dependent protein kinase 19-like [K13412; EC 2.7.11.1]
122594497: calcium-dependent protein kinase 13 [K13412; EC 2.7.11.1]
122596973: calcium-dependent protein kinase 26-like [K13412; EC 2.7.11.1]
122597498: calcium-dependent protein kinase 25-like [K13412; EC 2.7.11.1]
122598010: calcium-dependent protein kinase 26-like [K13412; EC 2.7.11.1]
122598114: calcium-dependent protein kinase 26-like [K13412; EC 2.7.11.1]
122598544: calcium-dependent protein kinase 26 [K13412; EC 2.7.11.1]
122599478: calcium-dependent protein kinase 7-like [K13412; EC 2.7.11.1]
122600498: calcium-dependent protein kinase 17-like [K13412; EC 2.7.11.1]
122601598: calcium-dependent protein kinase 33 [K13412; EC 2.7.11.1]
122602901: calcium-dependent protein kinase 34-like [K13412; EC 2.7.11.1]
122603001: calcium-dependent protein kinase 20-like [K13412; EC 2.7.11.1]
122603052: calcium-dependent protein kinase 18-like isoform X1 [K13412; EC 2.7.11.1]
122603135: calcium-dependent protein kinase 26-like [K13412; EC 2.7.11.1]
122603408: CDPK-related protein kinase-like [K13412; EC 2.7.11.1]
122603696: calcium-dependent protein kinase 24-like [K13412; EC 2.7.11.1]
122604607: calcium-dependent protein kinase 29-like [K13412; EC 2.7.11.1]
122606609: calcium-dependent protein kinase 8-like isoform X1 [K13412; EC 2.7.11.1]
122608879: calcium-dependent protein kinase 24-like [K13412; EC 2.7.11.1]
122609646: calcium-dependent protein kinase 26-like [K13412; EC 2.7.11.1]
122611183: calcium-dependent protein kinase 2-like [K13412; EC 2.7.11.1]
122611354: CDPK-related protein kinase-like [K13412; EC 2.7.11.1]
122578827: respiratory burst oxidase homolog protein C-like [K13447; EC 1.6.3.-, 1.11.1.-]
122593776: respiratory burst oxidase homolog protein E [K13447; EC 1.6.3.-, 1.11.1.-]
122606857: respiratory burst oxidase homolog protein C-like [K13447; EC 1.6.3.-, 1.11.1.-]
122609896: respiratory burst oxidase homolog protein C-like [K13447; EC 1.6.3.-, 1.11.1.-]
122610048: respiratory burst oxidase homolog protein A-like [K13447; EC 1.6.3.-, 1.11.1.-]
122592801: cyclic nucleotide-gated ion channel 17-like [K27629]
122585482: protein CNGC15b-like [K05391]
122589500: cyclic nucleotide-gated ion channel 18 [K05391]
122590807: probable cyclic nucleotide-gated ion channel 5 [K05391]
122596190: probable cyclic nucleotide-gated ion channel 5 [K05391]
122596322: cyclic nucleotide-gated ion channel 1-like [K05391]
122599140: probable cyclic nucleotide-gated ion channel 5 isoform X1 [K05391]
122599149: cyclic nucleotide-gated ion channel 4 [K05391]
122599290: cyclic nucleotide-gated ion channel 2 [K05391]
122599643: probable cyclic nucleotide-gated ion channel 14 [K05391]
122599973: cyclic nucleotide-gated ion channel 1-like isoform X1 [K05391]
122601578: cyclic nucleotide-gated ion channel 4-like [K05391]
122602699: cyclic nucleotide-gated ion channel 1 [K05391]
122602787: probable cyclic nucleotide-gated ion channel 20, chloroplastic isoform X1 [K05391]
122602788: probable cyclic nucleotide-gated ion channel 20, chloroplastic [K05391]
122604467: protein CNGC15b-like [K05391]
122604732: cyclic nucleotide-gated ion channel 2-like [K05391]
122605363: protein CNGC15b-like [K05391]
122605794: protein CNGC15b [K05391]
122607490: probable cyclic nucleotide-gated ion channel 16 [K05391]
122607978: putative cyclic nucleotide-gated ion channel 8 [K05391]
122579402: probable calcium-binding protein CML46 [K02183]
122579813: calcium-binding protein CP1 [K02183]
122592825: probable calcium-binding protein CML46 [K02183]
122593504: calmodulin-7 [K02183]
122599768: calmodulin-7 [K02183]
122605126: probable calcium-binding protein CML45 [K02183]
122605393: calmodulin-7-like isoform X1 [K02183]
122606579: calmodulin-7 [K02183]
122606801: calmodulin-6-like [K02183]
122608518: calmodulin-like protein 6 [K02183]
122609192: calmodulin-7 [K02183]
122611305: calmodulin [K02183]
122578595: probable calcium-binding protein CML25 [K13448]
122579030: calcium-binding allergen Ole e 8-like [K13448]
122579433: probable calcium-binding protein CML11 [K13448]
122579720: probable calcium-binding protein CML16 [K13448]
122580182: probable calcium-binding protein CML21 [K13448]
122580196: calcium-binding protein CML38-like [K13448]
122580533: polcalcin Bet v 4-like [K13448]
122581420: probable calcium-binding protein CML22 isoform X1 [K13448]
122581556: calcium-binding protein CAST-like [K13448]
122581986: putative calcium-binding protein CML23 isoform X1 [K13448]
122582004: putative calcium-binding protein CML23 [K13448]
122582136: probable calcium-binding protein CML36 [K13448]
122582160: caltractin-like isoform X1 [K13448]
122582813: calcium-binding allergen Ole e 8-like [K13448]
122582933: probable calcium-binding protein CML20 [K13448]
122583830: calcium-binding protein CBP-like [K13448]
122583831: calcium-binding protein CBP-like [K13448]
122583887: calmodulin-like protein 3 [K13448]
122584555: calcium-binding protein CML42-like [K13448]
122584782: probable calcium-binding protein CML48 [K13448]
122585617: calcium-binding protein CML38-like [K13448]
122585647: putative calcium-binding protein CML23 [K13448]
122585966: probable calcium-binding protein CML13 [K13448]
122589045: calcium-binding protein CML24-like [K13448]
122589845: probable calcium-binding protein CML41 [K13448]
122589964: calcium-binding protein CML38-like [K13448]
122590241: probable calcium-binding protein CML15 [K13448]
122591417: probable calcium-binding protein CML44 [K13448]
122592682: probable calcium-binding protein CML25 [K13448]
122593696: calcium-binding protein CBP-like [K13448]
122593789: probable calcium-binding protein CML21 [K13448]
122596947: calmodulin-like protein 30 [K13448]
122597394: probable calcium-binding protein CML25 [K13448]
122598307: calcium-binding allergen Ole e 8-like [K13448]
122600581: calmodulin-like protein 3 [K13448]
122602051: calcium-binding protein CML42-like [K13448]
122605511: calmodulin-like protein 30 [K13448]
122606158: polcalcin Syr v 3-like [K13448]
122607134: squidulin [K13448]
122608008: calmodulin-like protein 3 [K13448]
122608765: calcium-binding protein CML42-like [K13448]
122609059: probable calcium-binding protein CML31 [K13448]
122587094: NO-associated protein 1, chloroplastic/mitochondrial [K13427]
122594679: mitogen-activated protein kinase homolog MMK2 [K20600; EC 2.7.11.24]
122599793: mitogen-activated protein kinase homolog MMK2-like [K20600; EC 2.7.11.24]
122592194: LRR receptor-like serine/threonine-protein kinase FLS2 [K13420; EC 2.7.11.1]
122594340: LRR receptor-like serine/threonine-protein kinase FLS2 [K13420; EC 2.7.11.1]
122590683: BRASSINOSTEROID INSENSITIVE 1-associated receptor kinase 1-like [K13416; EC 2.7.10.1, 2.7.11.1]
122599426: BRASSINOSTEROID INSENSITIVE 1-associated receptor kinase 1-like [K13416; EC 2.7.10.1, 2.7.11.1]
122599873: BRASSINOSTEROID INSENSITIVE 1-associated receptor kinase 1-like isoform X1 [K13416; EC 2.7.10.1, 2.7.11.1]
122581208: elongation factor Tu, mitochondrial-like [K02358]
122589419: elongation factor TuB, chloroplastic [K02358]
122591275: elongation factor Tu, mitochondrial-like [K02358]
122588706: mitogen-activated protein kinase kinase kinase 1-like [K13414; EC 2.7.11.25]
122593446: mitogen-activated protein kinase kinase kinase 1-like [K13414; EC 2.7.11.25]
122605581: mitogen-activated protein kinase kinase 6 [K04368; EC 2.7.12.2]
122595296: mitogen-activated protein kinase kinase 5 [K13413; EC 2.7.12.2]
122593891: mitogen-activated protein kinase 3-like [K20536; EC 2.7.11.24]
122607340: mitogen-activated protein kinase 3-like [K20536; EC 2.7.11.24]
122583062: mitogen-activated protein kinase homolog NTF4 [K14512; EC 2.7.11.24]
122582625: probable WRKY transcription factor 26 [K13424]
122591167: probable WRKY transcription factor 26 [K13424]
122606754: probable WRKY transcription factor 33 [K13424]
122609284: probable WRKY transcription factor 33 [K13424]
122593298: WRKY transcription factor 22-like [K13425]
122597752: WRKY transcription factor 22-like [K13425]
122579781: probable WRKY transcription factor 27 [K13426]
122606802: glycerol kinase-like [K00864; EC 2.7.1.30]
122591486: pathogenesis-related leaf protein 4-like [K13449]
122591840: pathogenesis-related protein 1A-like [K13449]
122593122: pathogenesis-related leaf protein 4-like [K13449]
122594022: pathogenesis-related leaf protein 4-like [K13449]
122595185: pathogenesis-related protein PR-1 type-like [K13449]
122595186: pathogenesis-related leaf protein 4-like [K13449]
122595187: pathogenesis-related leaf protein 4-like [K13449]
122596243: basic form of pathogenesis-related protein 1-like [K13449]
122586524: ethylene-responsive transcription factor 2-like [K13432]
122596799: pathogenesis-related genes transcriptional activator PTI5-like [K13433]
122593043: pathogenesis-related genes transcriptional activator PTI6-like [K13434]
122607853: ethylene-responsive transcription factor CRF1-like [K13434]
122578190: pto-interacting protein 1 [K13436; EC 2.7.11.1]
122579605: PTI1-like tyrosine-protein kinase 3 [K13436; EC 2.7.11.1]
122581397: PTI1-like tyrosine-protein kinase 3 [K13436; EC 2.7.11.1]
122602757: PTI1-like tyrosine-protein kinase 1 isoform X1 [K13436; EC 2.7.11.1]
122579136: RPM1-interacting protein 4-like [K13456]
122598689: RPM1-interacting protein 4-like [K13456]
122608416: RPM1-interacting protein 4-like [K13456]
122598850: disease resistance protein RPM1 [K13457]
122603989: cysteine and histidine-rich domain-containing protein RAR1 [K13458]
122601636: protein SGT1 homolog B-like [K12795]
122603500: protein SGT1 homolog A-like [K12795]
122595002: LOW QUALITY PROTEIN: heat shock protein 90-5, chloroplastic [K09487]
122598039: endoplasmin homolog [K09487]
122599582: heat shock protein 90-6, mitochondrial [K09487]
122593232: heat shock cognate protein 80-like [K04079]
122602030: heat shock cognate protein 80 [K04079]
122602161: heat shock cognate protein 80-like [K04079]
122603346: heat shock protein 83 [K04079]
122593381: disease resistance protein At4g27190-like [K13459]
122595825: probable disease resistance protein At4g27220 isoform X1 [K13459]
122595209: serine/threonine-protein kinase PBS1-like [K13430; EC 2.7.11.1]
122604768: serine/threonine-protein kinase PBS1 [K13430; EC 2.7.11.1]
122611192: serine/threonine-protein kinase PBS1-like [K13430; EC 2.7.11.1]
122580163: protein EDS1-like [K18875]
122581343: protein EDS1L-like [K18875]
122578491: cysteine proteinase 15A-like [K01373; EC 3.4.22.41]
122586495: cysteine proteinase 15A-like [K01373; EC 3.4.22.41]
122590066: probable cysteine protease RD19D [K01373; EC 3.4.22.41]
122593418: probable cysteine protease RD19B [K01373; EC 3.4.22.41]
122579869: 3-ketoacyl-CoA synthase 5-like [K15397; EC 2.3.1.199]
122580427: 3-ketoacyl-CoA synthase 11-like [K15397; EC 2.3.1.199]
122582331: 3-ketoacyl-CoA synthase 12-like [K15397; EC 2.3.1.199]
122583974: 3-ketoacyl-CoA synthase 11-like [K15397; EC 2.3.1.199]
122584650: 3-ketoacyl-CoA synthase 12-like [K15397; EC 2.3.1.199]
122584652: 3-ketoacyl-CoA synthase 19-like [K15397; EC 2.3.1.199]
122584654: 3-ketoacyl-CoA synthase 19-like [K15397; EC 2.3.1.199]
122592087: 3-ketoacyl-CoA synthase 20-like [K15397; EC 2.3.1.199]
122592088: 3-ketoacyl-CoA synthase 2-like [K15397; EC 2.3.1.199]
122592732: 3-ketoacyl-CoA synthase 10-like [K15397; EC 2.3.1.199]
122592947: 3-ketoacyl-CoA synthase 19-like [K15397; EC 2.3.1.199]
122593781: 3-ketoacyl-CoA synthase 1-like [K15397; EC 2.3.1.199]
122594020: 3-ketoacyl-CoA synthase 10-like [K15397; EC 2.3.1.199]
122594500: 3-ketoacyl-CoA synthase 11-like [K15397; EC 2.3.1.199]
122594560: 3-ketoacyl-CoA synthase 2-like [K15397; EC 2.3.1.199]
122595227: 3-ketoacyl-CoA synthase 10 [K15397; EC 2.3.1.199]
122596504: 3-ketoacyl-CoA synthase 1-like [K15397; EC 2.3.1.199]
122596662: 3-ketoacyl-CoA synthase 5-like [K15397; EC 2.3.1.199]
122597370: 3-ketoacyl-CoA synthase 5-like [K15397; EC 2.3.1.199]
122597371: 3-ketoacyl-CoA synthase 5-like [K15397; EC 2.3.1.199]
122597852: 3-ketoacyl-CoA synthase 5-like [K15397; EC 2.3.1.199]
122598331: 3-ketoacyl-CoA synthase 5-like [K15397; EC 2.3.1.199]
122599913: 3-ketoacyl-CoA synthase 9-like [K15397; EC 2.3.1.199]
122600442: 3-ketoacyl-CoA synthase 11-like [K15397; EC 2.3.1.199]
122601479: 3-ketoacyl-CoA synthase 4-like [K15397; EC 2.3.1.199]
122601480: 3-ketoacyl-CoA synthase 4-like [K15397; EC 2.3.1.199]
122601888: 3-ketoacyl-CoA synthase 11-like [K15397; EC 2.3.1.199]
122603289: 3-ketoacyl-CoA synthase 11-like [K15397; EC 2.3.1.199]
122605749: 3-ketoacyl-CoA synthase 19-like [K15397; EC 2.3.1.199]
122605934: 3-ketoacyl-CoA synthase 19-like [K15397; EC 2.3.1.199]
122606306: 3-ketoacyl-CoA synthase 5-like [K15397; EC 2.3.1.199]
122606786: 3-ketoacyl-CoA synthase 4 [K15397; EC 2.3.1.199]
122607039: 3-ketoacyl-CoA synthase 12-like [K15397; EC 2.3.1.199]
122611295: 3-ketoacyl-CoA synthase 6 [K15397; EC 2.3.1.199]
122596588: probable WRKY transcription factor 33 isoform X1 [K18834]
122600718: WRKY transcription factor 1-like [K18834]
122588070: probable WRKY transcription factor 20 [K18835]
122590942: probable WRKY transcription factor 2 [K18835]
122583207: receptor-like protein EIX2 [K13466]
122583209: receptor-like protein EIX1 [K13466]
122585175: receptor-like protein EIX2 [K13466]
122585899: receptor-like protein EIX2 [K13466]
122586451: receptor-like protein EIX1 [K13466]
122586578: receptor-like protein EIX2 [K13466]
122587661: receptor-like protein EIX2 [K13466]
122588856: receptor-like protein EIX2 [K13466]
122589583: receptor-like protein EIX2 [K13466]
122589833: receptor-like protein EIX2 [K13466]
122590188: receptor-like protein EIX1 [K13466]
122590223: receptor-like protein EIX1 isoform X1 [K13466]
122591017: receptor-like protein 49 [K13466]
122591028: receptor-like protein EIX2 [K13466]
122592004: receptor-like protein EIX2 [K13466]
122592013: receptor-like protein EIX1 [K13466]
122593750: receptor-like protein EIX2 [K13466]
122595396: receptor-like protein EIX2 [K13466]
122596068: receptor-like protein EIX1 [K13466]
122596078: receptor-like protein EIX2 [K13466]
122596087: receptor-like protein EIX2 [K13466]
122596840: receptor-like protein EIX2 [K13466]
122597505: receptor-like protein EIX2 [K13466]
122597512: receptor-like protein EIX2 [K13466]
122601456: receptor-like protein EIX2 [K13466]
122601501: LRR receptor-like serine/threonine-protein kinase FLS2 [K13466]
122604245: receptor-like protein EIX2 [K13466]
122604404: receptor-like protein EIX1 [K13466]
122604411: receptor-like protein EIX2 [K13466]
122604427: receptor-like protein EIX2 [K13466]
122604522: receptor-like protein EIX2 [K13466]
122604529: receptor-like protein EIX2 [K13466]
122604951: receptor-like protein EIX2 [K13466]
122604981: receptor-like protein EIX2 [K13466]
122605742: receptor-like protein EIX2 [K13466]
122607042: receptor-like protein EIX2 [K13466]
122610113: receptor-like protein EIX2 [K13466]
122610165: receptor-like protein EIX2 [K13466]
122610537: receptor-like protein EIX2 [K13466]
122583208: chitin elicitor receptor kinase 1-like [K13429]
122600568: lysM domain receptor-like kinase 3 [K13429]

The pathway described above: Plant-pathogen interaction - Erigeron canadensis (horseweed)
KEGG pathway ecad04626
Class: Organismal Systems > Environmental adaptation

Plants lack animal-like adaptive immunity mechanisms, and therefore have evolved a specific system with multiple layers against invading pathogens. The primary response includes the perception of pathogens by cell-surface pattern-recognition receptors (PRRs) and is referred to as PAMP-triggered immunity (PTI). Activation of FLS2 and EFR triggers MAPK signaling pathway that activates defense genes for antimictobial compounds. The increase in the cytosolic Ca2+ concentration is also a regulator for production of reactive oxygen species and localized programmed cell death/hypersensitive response. The secondary response is called effector-triggered immunity (ETI). Pathogens can acquire the ability to suppress PTI by directly injecting effector proteins into the plant cell through secretion systems. In addition, pathogens can manipulate plant hormone signaling pathways to evade host immune responses using coronatine toxin. Some plants possess specific intracellular surveillance proteins (R proteins) to monitor the presence of pathogen virulence proteins. This ETI occurs with localized programmed cell death to arrest pathogen growth, resulting in cultivar-specific disease resistance.
